# Cell wall organisation > cutin and suberin > cuticular lipid formation > alkane-forming pathway > CER1-CER3 alkane-forming complex

Organism: Trifolium pratense
Source: MapMan bin assignment (PLAZA 5.0)

Cell wall organisation > cutin and suberin > cuticular lipid formation > alkane-forming pathway > CER1-CER3 alkane-forming complex > aldehyde decarbonylase component CER1 (3):
TPR.G14385, TPR.G9315, TPR.G9321

Cell wall organisation > cutin and suberin > cuticular lipid formation > alkane-forming pathway > CER1-CER3 alkane-forming complex > aldehyde-generating component CER3 (2):
- TPR.G14493
- TPR.G5352

Cell wall organisation > cutin and suberin > cuticular lipid formation > alkane-forming pathway > CER1-CER3 alkane-forming complex > electron supply module (8):
TPR.G23724 TPR.G33628 TPR.G33725 TPR.G35748 TPR.G37984 TPR.G4703 TPR.G5583 TPR.G7839

Identifier: 21.9.1.7.1
Parent bin: Cell wall organisation > cutin and suberin > cuticular lipid formation > alkane-forming pathway
Child terms with annotated genes: Cell wall organisation > cutin and suberin > cuticular lipid formation > alkane-forming pathway > CER1-CER3 alkane-forming complex > aldehyde decarbonylase component CER1 (3); Cell wall organisation > cutin and suberin > cuticular lipid formation > alkane-forming pathway > CER1-CER3 alkane-forming complex > aldehyde-generating component CER3 (2); Cell wall organisation > cutin and suberin > cuticular lipid formation > alkane-forming pathway > CER1-CER3 alkane-forming complex > electron supply module (8)
